Upstream protein: Rassf1
Organism: Mus musculus (translated from human by orthology)
Modification: phosphorylation
Evidence: text mining, prediction, high-throughput screens or automatic expansion of pathway diagrams; not curated as such by hand; the effect may be indirect

Proteins and sites reported downstream:
- Mapk1: Thr183 [BEL-Large-Corpus; PMID 19223555]
- Mapk3: Thr203 [BEL-Large-Corpus; PMID 19223555]
- Raf1: Ser259 [BEL-Large-Corpus; PMID 19223555]
- Stk3: Thr180 [REACH; PMID 29063833]